Actinomyces respiraculi ZJ750

Carbohydrate-active enzymes of this genome, by CAZy family (locus or protein name [GenBank protein]).
Taxonomy ID: 2744574
Lineage: cellular organisms; Bacteria; Bacillati; Actinomycetota; Actinomycetes; Actinomycetales; Actinomycetaceae; Actinomyces
Glycoside Hydrolases (GH) in 63 proteins; GlycosylTransferases (GT) in 40 proteins; Carbohydrate Esterases (CE) in 2 proteins; Carbohydrate-Binding Modules (CBM) in 10 proteins

GH1
  ID810_06560 [QPL04486.1]
  ID810_10040 [QPL05066.1]
  ID810_11245 [QPL05275.1]
GH2
  ID810_09935 [QPL06680.1]
  ID810_05125 [QPL06284.1]
  ID810_06415 [QPL04462.1]
GH3
  ID810_07370 [QPL04616.1]
  ID810_08985 [QPL06668.1]
  ID810_10605 [QPL05161.1]
  ID810_11140 [QPL05254.1]
  ID810_07375 [QPL04617.1]
  ID810_03135 [QPL05962.1]
GH4
  ID810_00725 [QPL05554.1]
GH5
  ID810_00485 [QPL05517.1]
GH13
  ID810_00580 [QPL05531.1]
  ID810_03190 [QPL05973.1]
  ID810_07485 [QPL04638.1]
  ID810_03290 [QPL06522.1]
  ID810_11970 [QPL05389.1]
  ID810_11925 [QPL06725.1]
  ID810_04550 [QPL06190.1]
  ID810_03285 (TreS) [QPL05988.1]
GH20
  ID810_09485 [QPL04966.1]
  ID810_11945 [QPL05385.1]
  ID810_07505 (fragment) [QPL04641.1]
GH29
  ID810_07855 [QPL04696.1]
GH30
  ID810_12055 [QPL05403.1]
GH31
  ID810_11480 (YicI) [QPL05315.1]
  ID810_10120 [QPL05081.1]
  ID810_03165 [QPL05968.1]
GH32
  ID810_06320 [QPL04447.1]
GH33
  ID810_08620 [QPL04817.1]
  ID810_08925 [QPL04865.1]
  ID810_04765 [QPL06224.1]
GH35
  ID810_11165 [QPL05259.1]
GH36
  ID810_08315 [QPL04773.1]
GH38
  ID810_03105 [QPL05956.1]
  ID810_11050 [QPL05236.1]
  ID810_00450 [QPL05510.1]
  ID810_00480 [QPL05516.1]
GH42
  ID810_12060 [QPL05404.1]
GH43
  ID810_11290 (fragment) [QPL05284.1]
  ID810_11295 (fragment) [QPL05285.1]
GH43+CBM91
  ID810_11130 [QPL05252.1]
GH49
  ID810_07490 [QPL04639.1]
GH51
  ID810_10045 [QPL05067.1]
GH77
  ID810_04235 (MalQ) [QPL06138.1]
GH78
  ID810_11260 [QPL05278.1]
  ID810_10075 [QPL05073.1]
GH93+CBM35+CBM13
  ID810_10035 [QPL05065.1]
GH106
  ID810_11125 [QPL05251.1]
GH112
  ID810_07660 (GnpA) [QPL04667.1]
GH120
  ID810_09975 [QPL05055.1]
GH125
  ID810_03085 [QPL06518.1]
GHnc
  ID810_02255 [QPL05816.1]
  ID810_02310 [QPL05824.1]
  ID810_05425 [QPL06335.1]
  ID810_01305 [QPL06474.1]
GT1
  ID810_07665 [QPL04668.1]
GT2
  ID810_02295 [QPL05822.1]
  ID810_00410 [QPL05503.1]
  ID810_02155 [QPL05802.1]
  ID810_02165 [QPL06494.1]
  ID810_03765 [QPL06065.1]
  ID810_06280 [QPL04440.1]
  ID810_03780 [QPL06068.1]
  ID810_07360 [QPL04614.1]
  ID810_02330 [QPL05828.1]
GT4
  ID810_02300 [QPL06501.1]
  ID810_08070 [QPL04730.1]
  ID810_03775 (fragment) [QPL06067.1]
  ID810_03810 [QPL06074.1]
  ID810_05830 [QPL06404.1]
  ID810_02305 [QPL05823.1]
  ID810_07670 [QPL04669.1]
  ID810_03845 [QPL06080.1]
  ID810_02340 [QPL05830.1]
  ID810_10725 [QPL05182.1]
  ID810_03815 [QPL06533.1]
  ID810_04460 [QPL06175.1]
  ID810_02215 [QPL06498.1]
  ID810_07675 [QPL06629.1]
  ID810_03840 [QPL06079.1]
  ID810_02200 [QPL05808.1]
  ID810_07020 (GlgA) [QPL04554.1]
  ID810_02190 [QPL05806.1]
GT28
  ID810_05050 [QPL06570.1]
GT30+GT4
  ID810_05395 (fragment) [QPL06329.1]
GT35
  ID810_03275 [QPL05987.1]
GT39
  ID810_01265 [QPL05649.1]
GT51
  ID810_11590 [QPL06713.1]
  ID810_12015 [QPL05396.1]
GT87
  ID810_10915 [QPL05216.1]
GT119
  ID810_05045 [QPL06269.1]
  ID810_00100 [QPL05451.1]
GTnc
  ID810_03760 [QPL06064.1]
  ID810_02395 [QPL06503.1]
CE7
  ID810_07510 [QPL04642.1]
CE9
  ID810_08720 [QPL04835.1]
CBM34+GH13
  ID810_05520 [QPL06353.1]
CBM48+GH13
  ID810_10715 [QPL05181.1]
  ID810_00195 (PulA) [QPL06455.1]
  ID810_03280 (GlgB) [QPL06521.1]
  ID810_03300 (GlgX) [QPL05990.1]
CBM50
  ID810_02480 [QPL05854.1]
  ID810_08080 [QPL06644.1]